Organism: Populus trichocarpa
Source: MapMan bin assignment (PLAZA 5.0)

Ribosomal protein S6 (3):
- LOC7484634 (serine/threonine-protein kinase AtPK2/AtPK19)
- LOC7472485 (serine/threonine-protein kinase AtPK1/AtPK6)
- LOC7483463 (serine/threonine-protein kinase AtPK1/AtPK6)

S6K-dependent protein translation regulator (3):
- LOC7484443 (MA3 DOMAIN-CONTAINING TRANSLATION REGULATORY FACTOR 1)
- LOC7492499 (MA3 DOMAIN-CONTAINING TRANSLATION REGULATORY FACTOR 2)
- LOC7463081 (MA3 DOMAIN-CONTAINING TRANSLATION REGULATORY FACTOR 1)

MapMan bin: Multi-process regulation > TOR (Target Of Rapamycin) signalling > TOR kinase substrates
Identifier: 27.10.2
Parent bin: Multi-process regulation > TOR (Target Of Rapamycin) signalling
Child terms with annotated genes: Multi-process regulation > TOR (Target Of Rapamycin) signalling > TOR kinase substrates > TOR-dependent ribosomal protein S6 kinase (S6K) (3); Multi-process regulation > TOR (Target Of Rapamycin) signalling > TOR kinase substrates > S6K-dependent protein translation regulator (MRF) (3)
